Organism: Granulicella sibirica. Proteins placed by automatic annotation (unreviewed entries).

Member: 3-deoxy-8-phosphooctulonate synthase (EC 2.5.1.55). Genes: kdsA (GRAN_2811, A0A4V1L5J2)
  D-arabinose 5-phosphate + phosphoenolpyruvate + H2O = 3-deoxy-alpha-D-manno-2-octulosonate-8-phosphate + phosphate [RHEA:14053]

Pathway: lipopolysaccharide biosynthesis (bacterial outer membrane biogenesis) in Granulicella sibirica.
